L-tryptophan degradation via kynurenine pathway in Allomesorhizobium camelthorni

Class: Amino-acid degradation. Proteins placed by automatic annotation (unreviewed entries).

Sub-pathway: L-kynurenine from L-tryptophan
Step 1 of 2: tryptophan 2,3-dioxygenase (EC 1.13.11.11). Genes: kynA (G6N73_11225, A0A6G4WAY1)
  L-tryptophan + O2 = N-formyl-L-kynurenine [RHEA:24536]
